A KEGG organism pathway
Organism: Bartonella kosoy (Prokaryotes > Bacteria > Alphaproteobacteria > Bartonella)
Projected from a reference pathway through KEGG orthologs, so not all of it need apply to this organism.

[Interactions and regulation (reference wiring, genes placed by orthology)]
- D1093_06605 [iscS] activates D1093_02525 [moeB].

[Genes]
- D1093_06605: cysteine desulfurase [K04487; EC 2.8.1.7]
- mnmA (D1093_08060): tRNA 2-thiouridine(34) synthase MnmA [K00566; EC 2.8.1.13]
- D1093_02525: molybdopterin-synthase adenylyltransferase MoeB [K21029; EC 2.7.7.80]
- thiS (D1093_05360): sulfur carrier protein ThiS [K03154]

This pathway is Sulfur relay system - Bartonella kosoy.
KEGG pathway bky04122
Class: Genetic Information Processing > Folding, sorting and degradation

Ubiquitin and ubiquitin-like proteins (Ubls) are signalling messengers that control many cellular functions, such as cell proliferation, apoptosis, and DNA repair. It is suggested that Ub-protein modification evolved from prokaryotic sulfurtransfer systems. Molybdenum cofactor (Moco) and thiamin are sulfur-containing cofactors whose biosynthesis includes a key sulfur transfer step that uses unique sulfur carrier proteins, MoaD and ThiS. Ubiquitin, MoaD, and ThiS are all structurally related proteins whose C-termini are activated through adenylation by homologous E1-like enzymes. s2T biosynthesis may share similar chemistry with Moco and thiamin synthesis. In Saccharomyces cerevisiae, Urm1 and Uba4 function as part of a ubl protein conjugation system, though they have sequence homology to bacterial sulfur-transfer enzymes and the ability to function in sulfur transfer.
